Chorismate biosynthesis in Cohnella faecalis

Class: Metabolic intermediate biosynthesis. Proteins placed by automatic annotation (unreviewed entries).

Sub-pathway: chorismate from D-erythrose 4-phosphate and phosphoenolpyruvate
Step 2 of 7: 3-dehydroquinate synthase (EC 4.2.3.4). Genes: aroB (D3H35_03955, A0A398CQ56)
  7-phospho-2-dehydro-3-deoxy-D-arabino-heptonate = 3-dehydroquinate + phosphate [RHEA:21968]
Step 3 of 7: 3-dehydroquinate dehydratase (EC 4.2.1.10). Genes: aroQ (D3H35_26485, A0A398CE76)
  3-dehydroquinate = 3-dehydroshikimate + H2O [RHEA:21096]
Step 4 of 7: shikimate dehydrogenase (NADP(+)) (EC 1.1.1.25). Genes: aroE (D3H35_05885, A0A398CLD0)
  shikimate + NADP(+) = 3-dehydroshikimate + NADPH + H(+) [RHEA:17737]
Step 5 of 7: shikimate kinase (EC 2.7.1.71). Genes: aroK (D3H35_07025, A0A398CP93)
  shikimate + ATP = 3-phosphoshikimate + ADP + H(+) [RHEA:13121]
Step 7 of 7: chorismate synthase (EC 4.2.3.5). Genes: aroC (D3H35_03950, A0A398CQB4)
  5-O-(1-carboxyvinyl)-3-phosphoshikimate = chorismate + phosphate [RHEA:21020]
